N-acetylneuraminate degradation in Vibrio hepatarius

Class: Amino-sugar metabolism. Proteins placed by automatic annotation (unreviewed entries).

Sub-pathway: D-fructose 6-phosphate from N-acetylneuraminate
Step 3 of 5: N-acylglucosamine-6-phosphate 2-epimerase (EC 5.1.3.9). Genes: AKJ31_00185 (A0A0M0I3X7)
  an N-acyl-D-glucosamine 6-phosphate = an N-acyl-D-mannosamine 6-phosphate [RHEA:23932]
Step 5 of 5: glucosamine-6-phosphate deaminase (EC 3.5.99.6). Genes: nagB (AKJ31_11630, A0A0M0HZN0)
  alpha-D-glucosamine 6-phosphate + H2O = beta-D-fructose 6-phosphate + NH4(+) [RHEA:12172]
